CTP biosynthesis via de novo pathway in Pasteurella felis

Class: Pyrimidine metabolism. Proteins placed by automatic annotation (unreviewed entries).

Sub-pathway: UDP from UMP (UMPK route)
Step 1 of 1: UMP kinase (EC 2.7.4.22). Genes: pyrH (B0188_04405, A0A1T0B4Y9)
  UMP + ATP = UDP + ADP [RHEA:24400]

Sub-pathway: CTP from UDP
Step 2 of 2: CTP synthase (glutamine hydrolyzing) (EC 6.3.4.2). Genes: pyrG (B0188_10200, A0A1T0AWI0)
  UTP + L-glutamine + ATP + H2O = CTP + L-glutamate + ADP + phosphate + 2 H(+) [RHEA:26426]
  UTP + NH4(+) + ATP = CTP + ADP + phosphate + 2 H(+) [RHEA:16597]
  L-glutamine + H2O = L-glutamate + NH4(+) [RHEA:15889]
